Gluconeogenesis in Muribaculum intestinale

Class: Carbohydrate biosynthesis. Proteins placed by automatic annotation (unreviewed entries).

Member: fructose-bisphosphatase (EC 3.1.3.11). Genes: fbp (A4V02_05390, A0A1B1S8T1)
  beta-D-fructose 1,6-bisphosphate + H2O = beta-D-fructose 6-phosphate + phosphate [RHEA:11064]
Member: glucose-6-phosphate isomerase (EC 5.3.1.9). Genes: pgi (A4V02_12040, A0A1B1SC09)
  alpha-D-glucose 6-phosphate = beta-D-fructose 6-phosphate [RHEA:11816]
Member: triose-phosphate isomerase (EC 5.3.1.1). Genes: tpiA (A4V02_04980, A0A1B1S8L8)
  D-glyceraldehyde 3-phosphate = dihydroxyacetone phosphate [RHEA:18585]
Member: phosphoenolpyruvate carboxykinase (ATP) (EC 4.1.1.49). Genes: pckA (A4V02_12965, A0A1B1SCI9)
  oxaloacetate + ATP = phosphoenolpyruvate + ADP + CO2 [RHEA:18617]
